Protein homeostasis > proteolysis > metallopeptidase activities > aminopeptidase activities > M18-class aspartyl aminopeptidase (DAP)
Allium sativum, MapMan bin assignment (PLAZA 5.0)

Identifier: 19.4.5.6.4
Parent bin: Protein homeostasis > proteolysis > metallopeptidase activities > aminopeptidase activities

Genes assigned to this bin (3):
- Asa3G00404
- Asa4G04580
- Asa5G02969
